PanModel (Yeast-Species-GEMs, pan): Glycerophospholipid metabolism (part 3 of 5)
Organism: Saccharomyces cerevisiae S288C
572 reactions and 37 genes.

227. MLCL (1-16:1, 2-18:1, 4-16:1):PC (1-18:1, 2-16:1) acyltransferase, mitochondrial membrane (r_2799), EC 2.3.1.23
   monolysocardiolipin (1-16:1, 2-18:1, 4-16:1) + phosphatidylcholine (1-18:1, 2-16:1) ⇌ cardiolipin (1-16:1, 2-18:1, 3-16:1, 4-16:1) + 1-acylglycerophosphocholine (18:1)  (mitochondrial membrane)
   Genes: TAZ1 [YPR140W]

228. MLCL (2-18:1, 3-16:0, 4-16:1):PC (1-18:1, 2-16:1) acyltransferase, mitochondrial membrane (r_2671), EC 2.3.1.23
   monolysocardiolipin (2-18:1, 3-16:0, 4-16:1) + phosphatidylcholine (1-18:1, 2-16:1) ⇌ cardiolipin (1-16:1, 2-18:1, 3-16:0, 4-16:1) + 1-acylglycerophosphocholine (18:1)  (mitochondrial membrane)
   Genes: TAZ1 [YPR140W]

229. MLCL (2-18:1, 3-16:0, 4-16:1):PC (1-16:0, 2-16:1) acyltransferase, mitochondrial membrane (r_2668), EC 2.3.1.23
   monolysocardiolipin (2-18:1, 3-16:0, 4-16:1) + phosphatidylcholine (1-16:0, 2-16:1) ⇌ cardiolipin (1-16:1, 2-18:1, 3-16:0, 4-16:1) + 1-acylglycerophosphocholine (16:0)  (mitochondrial membrane)
   Genes: TAZ1 [YPR140W]

230. MLCL (2-18:1, 3-16:0, 4-16:1):PC (1-18:0, 2-16:1) acyltransferase, mitochondrial membrane (r_2670), EC 2.3.1.23
   monolysocardiolipin (2-18:1, 3-16:0, 4-16:1) + phosphatidylcholine (1-18:0, 2-16:1) ⇌ cardiolipin (1-16:1, 2-18:1, 3-16:0, 4-16:1) + 1-acylglycerophosphocholine (18:0)  (mitochondrial membrane)
   Genes: TAZ1 [YPR140W]

231. MLCL (2-18:1, 3-16:0, 4-16:1):PC (1-18:0, 2-18:1) acyltransferase, mitochondrial membrane (r_2674), EC 2.3.1.23
   monolysocardiolipin (2-18:1, 3-16:0, 4-16:1) + phosphatidylcholine (1-18:0, 2-18:1) ⇌ 1-acylglycerophosphocholine (18:0) + cardiolipin (1-18:1, 2-18:1, 3-16:0, 4-16:1)  (mitochondrial membrane)
   Genes: TAZ1 [YPR140W]

232. MLCL (2-18:1, 3-16:1, 4-16:1):PC (1-18:0, 2-18:1) acyltransferase, mitochondrial membrane (r_2682), EC 2.3.1.23
   monolysocardiolipin (2-18:1, 3-16:1, 4-16:1) + phosphatidylcholine (1-18:0, 2-18:1) ⇌ 1-acylglycerophosphocholine (18:0) + cardiolipin (1-18:1, 2-18:1, 3-16:1, 4-16:1)  (mitochondrial membrane)
   Genes: TAZ1 [YPR140W]

233. MLCL (2-18:1, 3-18:0, 4-16:1):PC (1-18:0, 2-16:1) acyltransferase, mitochondrial membrane (r_2686), EC 2.3.1.23
   monolysocardiolipin (2-18:1, 3-18:0, 4-16:1) + phosphatidylcholine (1-18:0, 2-16:1) ⇌ cardiolipin (1-16:1, 2-18:1, 3-18:0, 4-16:1) + 1-acylglycerophosphocholine (18:0)  (mitochondrial membrane)
   Genes: TAZ1 [YPR140W]

234. CL (1-16:1, 2-18:1, 3-18:0, 4-16:1) phospholipase (3-position), mitochondrial membrane (r_2618), EC 3.5.1.-
   H2O + cardiolipin (1-16:1, 2-18:1, 3-18:0, 4-16:1) → H+ + stearate + monolysocardiolipin (1-16:1, 2-18:1, 4-16:1)  (mitochondrial membrane)
   Genes: CLD1 [YGR110W]

235. MLCL (1-16:1, 2-18:1, 4-16:1):PC (1-16:0, 2-18:1) acyltransferase, mitochondrial membrane (r_2800), EC 2.3.1.23
   monolysocardiolipin (1-16:1, 2-18:1, 4-16:1) + phosphatidylcholine (1-16:0, 2-18:1) ⇌ cardiolipin (1-16:1, 2-18:1, 3-18:1, 4-16:1) + 1-acylglycerophosphocholine (16:0)  (mitochondrial membrane)
   Genes: TAZ1 [YPR140W]

236. MLCL (2-18:1, 3-18:1, 4-16:1):PC (1-16:0, 2-16:1) acyltransferase, mitochondrial membrane (r_2692), EC 2.3.1.23
   monolysocardiolipin (2-18:1, 3-18:1, 4-16:1) + phosphatidylcholine (1-16:0, 2-16:1) ⇌ cardiolipin (1-16:1, 2-18:1, 3-18:1, 4-16:1) + 1-acylglycerophosphocholine (16:0)  (mitochondrial membrane)
   Genes: TAZ1 [YPR140W]

237. MLCL (2-18:1, 3-18:1, 4-16:1):PC (1-16:1, 2-16:1) acyltransferase, mitochondrial membrane (r_2693), EC 2.3.1.23
   monolysocardiolipin (2-18:1, 3-18:1, 4-16:1) + phosphatidylcholine (1-16:1, 2-16:1) ⇌ cardiolipin (1-16:1, 2-18:1, 3-18:1, 4-16:1) + 1-acylglycerophosphocholine (16:1)  (mitochondrial membrane)
   Genes: TAZ1 [YPR140W]

238. MLCL (2-18:1, 3-18:1, 4-16:1):PC (1-18:0, 2-16:1) acyltransferase, mitochondrial membrane (r_2694), EC 2.3.1.23
   monolysocardiolipin (2-18:1, 3-18:1, 4-16:1) + phosphatidylcholine (1-18:0, 2-16:1) ⇌ cardiolipin (1-16:1, 2-18:1, 3-18:1, 4-16:1) + 1-acylglycerophosphocholine (18:0)  (mitochondrial membrane)
   Genes: TAZ1 [YPR140W]

239. MLCL (2-18:1, 3-18:1, 4-16:1):PC (1-18:1, 2-16:1) acyltransferase, mitochondrial membrane (r_2695), EC 2.3.1.23
   monolysocardiolipin (2-18:1, 3-18:1, 4-16:1) + phosphatidylcholine (1-18:1, 2-16:1) ⇌ cardiolipin (1-16:1, 2-18:1, 3-18:1, 4-16:1) + 1-acylglycerophosphocholine (18:1)  (mitochondrial membrane)
   Genes: TAZ1 [YPR140W]

240. MLCL (1-16:1, 2-18:1, 4-16:1):PC (1-16:1, 2-18:1) acyltransferase, mitochondrial membrane (r_2801), EC 2.3.1.23
   monolysocardiolipin (1-16:1, 2-18:1, 4-16:1) + phosphatidylcholine (1-16:1, 2-18:1) ⇌ cardiolipin (1-16:1, 2-18:1, 3-18:1, 4-16:1) + 1-acylglycerophosphocholine (16:1)  (mitochondrial membrane)
   Genes: TAZ1 [YPR140W]

241. MLCL (1-16:1, 2-18:1, 4-16:1):PC (1-18:0, 2-18:1) acyltransferase, mitochondrial membrane (r_2802), EC 2.3.1.23
   monolysocardiolipin (1-16:1, 2-18:1, 4-16:1) + phosphatidylcholine (1-18:0, 2-18:1) ⇌ cardiolipin (1-16:1, 2-18:1, 3-18:1, 4-16:1) + 1-acylglycerophosphocholine (18:0)  (mitochondrial membrane)
   Genes: TAZ1 [YPR140W]

242. MLCL (1-16:1, 2-18:1, 4-16:1):PC (1-18:1, 2-18:1) acyltransferase, mitochondrial membrane (r_2803), EC 2.3.1.23
   monolysocardiolipin (1-16:1, 2-18:1, 4-16:1) + phosphatidylcholine (1-18:1, 2-18:1) ⇌ cardiolipin (1-16:1, 2-18:1, 3-18:1, 4-16:1) + 1-acylglycerophosphocholine (18:1)  (mitochondrial membrane)
   Genes: TAZ1 [YPR140W]

243. MLCL (2-18:1, 3-16:0, 4-16:1):PC (1-18:1, 2-18:1) acyltransferase, mitochondrial membrane (r_2675), EC 2.3.1.23
   monolysocardiolipin (2-18:1, 3-16:0, 4-16:1) + phosphatidylcholine (1-18:1, 2-18:1) ⇌ 1-acylglycerophosphocholine (18:1) + cardiolipin (1-18:1, 2-18:1, 3-16:0, 4-16:1)  (mitochondrial membrane)
   Genes: TAZ1 [YPR140W]

244. MLCL (2-18:1, 3-16:1, 4-16:1):PC (1-18:1, 2-18:1) acyltransferase, mitochondrial membrane (r_2683), EC 2.3.1.23
   monolysocardiolipin (2-18:1, 3-16:1, 4-16:1) + phosphatidylcholine (1-18:1, 2-18:1) ⇌ 1-acylglycerophosphocholine (18:1) + cardiolipin (1-18:1, 2-18:1, 3-16:1, 4-16:1)  (mitochondrial membrane)
   Genes: TAZ1 [YPR140W]

245. MLCL (2-18:1, 3-18:0, 4-16:1):PC (1-18:1, 2-16:1) acyltransferase, mitochondrial membrane (r_2687), EC 2.3.1.23
   monolysocardiolipin (2-18:1, 3-18:0, 4-16:1) + phosphatidylcholine (1-18:1, 2-16:1) ⇌ cardiolipin (1-16:1, 2-18:1, 3-18:0, 4-16:1) + 1-acylglycerophosphocholine (18:1)  (mitochondrial membrane)
   Genes: TAZ1 [YPR140W]

246. MLCL (2-18:1, 3-18:0, 4-16:1):PC (1-16:0, 2-16:1) acyltransferase, mitochondrial membrane (r_2684), EC 2.3.1.23
   monolysocardiolipin (2-18:1, 3-18:0, 4-16:1) + phosphatidylcholine (1-16:0, 2-16:1) ⇌ cardiolipin (1-16:1, 2-18:1, 3-18:0, 4-16:1) + 1-acylglycerophosphocholine (16:0)  (mitochondrial membrane)
   Genes: TAZ1 [YPR140W]

247. MLCL (2-18:1, 3-18:0, 4-16:1):PC (1-16:1, 2-16:1) acyltransferase, mitochondrial membrane (r_2685), EC 2.3.1.23
   monolysocardiolipin (2-18:1, 3-18:0, 4-16:1) + phosphatidylcholine (1-16:1, 2-16:1) ⇌ cardiolipin (1-16:1, 2-18:1, 3-18:0, 4-16:1) + 1-acylglycerophosphocholine (16:1)  (mitochondrial membrane)
   Genes: TAZ1 [YPR140W]

248. MLCL (2-18:1, 3-16:0, 4-16:1):PC (1-16:1, 2-18:1) acyltransferase, mitochondrial membrane (r_2673), EC 2.3.1.23
   monolysocardiolipin (2-18:1, 3-16:0, 4-16:1) + phosphatidylcholine (1-16:1, 2-18:1) ⇌ 1-acylglycerophosphocholine (16:1) + cardiolipin (1-18:1, 2-18:1, 3-16:0, 4-16:1)  (mitochondrial membrane)
   Genes: TAZ1 [YPR140W]

249. MLCL (2-18:1, 3-16:1, 4-16:1):PC (1-16:1, 2-18:1) acyltransferase, mitochondrial membrane (r_2681), EC 2.3.1.23
   monolysocardiolipin (2-18:1, 3-16:1, 4-16:1) + phosphatidylcholine (1-16:1, 2-18:1) ⇌ 1-acylglycerophosphocholine (16:1) + cardiolipin (1-18:1, 2-18:1, 3-16:1, 4-16:1)  (mitochondrial membrane)
   Genes: TAZ1 [YPR140W]

250. MLCL (2-18:1, 3-18:0, 4-16:1):PC (1-16:1, 2-18:1) acyltransferase, mitochondrial membrane (r_2689), EC 2.3.1.23
   monolysocardiolipin (2-18:1, 3-18:0, 4-16:1) + phosphatidylcholine (1-16:1, 2-18:1) ⇌ 1-acylglycerophosphocholine (16:1) + cardiolipin (1-18:1, 2-18:1, 3-18:0, 4-16:1)  (mitochondrial membrane)
   Genes: TAZ1 [YPR140W]

251. MLCL (2-18:1, 3-18:1, 4-16:1):PC (1-16:1, 2-18:1) acyltransferase, mitochondrial membrane (r_2697), EC 2.3.1.23
   monolysocardiolipin (2-18:1, 3-18:1, 4-16:1) + phosphatidylcholine (1-16:1, 2-18:1) ⇌ 1-acylglycerophosphocholine (16:1) + cardiolipin (1-18:1, 2-18:1, 3-18:1, 4-16:1)  (mitochondrial membrane)
   Genes: TAZ1 [YPR140W]

252. MLCL (2-18:1, 3-16:0, 4-18:1):PC (1-16:1, 2-16:1) acyltransferase, mitochondrial membrane (r_2701), EC 2.3.1.23
   monolysocardiolipin (2-18:1, 3-16:0, 4-18:1) + phosphatidylcholine (1-16:1, 2-16:1) ⇌ cardiolipin (1-16:1, 2-18:1, 3-16:0, 4-18:1) + 1-acylglycerophosphocholine (16:1)  (mitochondrial membrane)
   Genes: TAZ1 [YPR140W]

253. CL (1-16:1, 2-18:1, 3-16:0, 4-18:1) phospholipase (3-position), mitochondrial membrane (r_2619), EC 3.5.1.-
   H2O + cardiolipin (1-16:1, 2-18:1, 3-16:0, 4-18:1) → H+ + palmitate + monolysocardiolipin (1-16:1, 2-18:1, 4-18:1)  (mitochondrial membrane)
   Genes: CLD1 [YGR110W]

254. MLCL (1-16:1, 2-18:1, 4-18:1):PC (1-16:0, 2-16:1) acyltransferase, mitochondrial membrane (r_2804), EC 2.3.1.23
   monolysocardiolipin (1-16:1, 2-18:1, 4-18:1) + phosphatidylcholine (1-16:0, 2-16:1) ⇌ cardiolipin (1-16:1, 2-18:1, 3-16:1, 4-18:1) + 1-acylglycerophosphocholine (16:0)  (mitochondrial membrane)
   Genes: TAZ1 [YPR140W]

255. MLCL (2-18:1, 3-16:1, 4-18:1):PC (1-16:0, 2-16:1) acyltransferase, mitochondrial membrane (r_2708), EC 2.3.1.23
   monolysocardiolipin (2-18:1, 3-16:1, 4-18:1) + phosphatidylcholine (1-16:0, 2-16:1) ⇌ cardiolipin (1-16:1, 2-18:1, 3-16:1, 4-18:1) + 1-acylglycerophosphocholine (16:0)  (mitochondrial membrane)
   Genes: TAZ1 [YPR140W]

256. MLCL (2-18:1, 3-16:1, 4-18:1):PC (1-16:1, 2-16:1) acyltransferase, mitochondrial membrane (r_2709), EC 2.3.1.23
   monolysocardiolipin (2-18:1, 3-16:1, 4-18:1) + phosphatidylcholine (1-16:1, 2-16:1) ⇌ cardiolipin (1-16:1, 2-18:1, 3-16:1, 4-18:1) + 1-acylglycerophosphocholine (16:1)  (mitochondrial membrane)
   Genes: TAZ1 [YPR140W]

257. MLCL (2-18:1, 3-16:1, 4-18:1):PC (1-18:0, 2-16:1) acyltransferase, mitochondrial membrane (r_2710), EC 2.3.1.23
   monolysocardiolipin (2-18:1, 3-16:1, 4-18:1) + phosphatidylcholine (1-18:0, 2-16:1) ⇌ cardiolipin (1-16:1, 2-18:1, 3-16:1, 4-18:1) + 1-acylglycerophosphocholine (18:0)  (mitochondrial membrane)
   Genes: TAZ1 [YPR140W]

258. MLCL (2-18:1, 3-16:1, 4-18:1):PC (1-18:1, 2-16:1) acyltransferase, mitochondrial membrane (r_2711), EC 2.3.1.23
   monolysocardiolipin (2-18:1, 3-16:1, 4-18:1) + phosphatidylcholine (1-18:1, 2-16:1) ⇌ cardiolipin (1-16:1, 2-18:1, 3-16:1, 4-18:1) + 1-acylglycerophosphocholine (18:1)  (mitochondrial membrane)
   Genes: TAZ1 [YPR140W]

259. MLCL (1-16:1, 2-18:1, 4-18:1):PC (1-16:1, 2-16:1) acyltransferase, mitochondrial membrane (r_2805), EC 2.3.1.23
   monolysocardiolipin (1-16:1, 2-18:1, 4-18:1) + phosphatidylcholine (1-16:1, 2-16:1) ⇌ cardiolipin (1-16:1, 2-18:1, 3-16:1, 4-18:1) + 1-acylglycerophosphocholine (16:1)  (mitochondrial membrane)
   Genes: TAZ1 [YPR140W]

260. MLCL (1-16:1, 2-18:1, 4-18:1):PC (1-18:0, 2-16:1) acyltransferase, mitochondrial membrane (r_2806), EC 2.3.1.23
   monolysocardiolipin (1-16:1, 2-18:1, 4-18:1) + phosphatidylcholine (1-18:0, 2-16:1) ⇌ cardiolipin (1-16:1, 2-18:1, 3-16:1, 4-18:1) + 1-acylglycerophosphocholine (18:0)  (mitochondrial membrane)
   Genes: TAZ1 [YPR140W]

261. MLCL (1-16:1, 2-18:1, 4-18:1):PC (1-18:1, 2-16:1) acyltransferase, mitochondrial membrane (r_2807), EC 2.3.1.23
   monolysocardiolipin (1-16:1, 2-18:1, 4-18:1) + phosphatidylcholine (1-18:1, 2-16:1) ⇌ cardiolipin (1-16:1, 2-18:1, 3-16:1, 4-18:1) + 1-acylglycerophosphocholine (18:1)  (mitochondrial membrane)
   Genes: TAZ1 [YPR140W]

262. MLCL (2-18:1, 3-18:0, 4-16:1):PC (1-18:1, 2-18:1) acyltransferase, mitochondrial membrane (r_2691), EC 2.3.1.23
   monolysocardiolipin (2-18:1, 3-18:0, 4-16:1) + phosphatidylcholine (1-18:1, 2-18:1) ⇌ 1-acylglycerophosphocholine (18:1) + cardiolipin (1-18:1, 2-18:1, 3-18:0, 4-16:1)  (mitochondrial membrane)
   Genes: TAZ1 [YPR140W]

263. MLCL (2-18:1, 3-18:1, 4-16:1):PC (1-18:1, 2-18:1) acyltransferase, mitochondrial membrane (r_2699), EC 2.3.1.23
   monolysocardiolipin (2-18:1, 3-18:1, 4-16:1) + phosphatidylcholine (1-18:1, 2-18:1) ⇌ 1-acylglycerophosphocholine (18:1) + cardiolipin (1-18:1, 2-18:1, 3-18:1, 4-16:1)  (mitochondrial membrane)
   Genes: TAZ1 [YPR140W]

264. MLCL (2-18:1, 3-16:0, 4-18:1):PC (1-18:1, 2-16:1) acyltransferase, mitochondrial membrane (r_2703), EC 2.3.1.23
   monolysocardiolipin (2-18:1, 3-16:0, 4-18:1) + phosphatidylcholine (1-18:1, 2-16:1) ⇌ cardiolipin (1-16:1, 2-18:1, 3-16:0, 4-18:1) + 1-acylglycerophosphocholine (18:1)  (mitochondrial membrane)
   Genes: TAZ1 [YPR140W]

265. MLCL (2-18:1, 3-16:0, 4-18:1):PC (1-16:0, 2-16:1) acyltransferase, mitochondrial membrane (r_2700), EC 2.3.1.23
   monolysocardiolipin (2-18:1, 3-16:0, 4-18:1) + phosphatidylcholine (1-16:0, 2-16:1) ⇌ cardiolipin (1-16:1, 2-18:1, 3-16:0, 4-18:1) + 1-acylglycerophosphocholine (16:0)  (mitochondrial membrane)
   Genes: TAZ1 [YPR140W]

266. MLCL (2-18:1, 3-16:0, 4-18:1):PC (1-18:0, 2-16:1) acyltransferase, mitochondrial membrane (r_2702), EC 2.3.1.23
   monolysocardiolipin (2-18:1, 3-16:0, 4-18:1) + phosphatidylcholine (1-18:0, 2-16:1) ⇌ cardiolipin (1-16:1, 2-18:1, 3-16:0, 4-18:1) + 1-acylglycerophosphocholine (18:0)  (mitochondrial membrane)
   Genes: TAZ1 [YPR140W]

267. MLCL (2-18:1, 3-18:0, 4-16:1):PC (1-18:0, 2-18:1) acyltransferase, mitochondrial membrane (r_2690), EC 2.3.1.23
   monolysocardiolipin (2-18:1, 3-18:0, 4-16:1) + phosphatidylcholine (1-18:0, 2-18:1) ⇌ 1-acylglycerophosphocholine (18:0) + cardiolipin (1-18:1, 2-18:1, 3-18:0, 4-16:1)  (mitochondrial membrane)
   Genes: TAZ1 [YPR140W]

268. MLCL (2-18:1, 3-18:1, 4-16:1):PC (1-18:0, 2-18:1) acyltransferase, mitochondrial membrane (r_2698), EC 2.3.1.23
   monolysocardiolipin (2-18:1, 3-18:1, 4-16:1) + phosphatidylcholine (1-18:0, 2-18:1) ⇌ 1-acylglycerophosphocholine (18:0) + cardiolipin (1-18:1, 2-18:1, 3-18:1, 4-16:1)  (mitochondrial membrane)
   Genes: TAZ1 [YPR140W]

269. MLCL (2-18:1, 3-16:0, 4-18:1):PC (1-18:0, 2-18:1) acyltransferase, mitochondrial membrane (r_2706), EC 2.3.1.23
   monolysocardiolipin (2-18:1, 3-16:0, 4-18:1) + phosphatidylcholine (1-18:0, 2-18:1) ⇌ 1-acylglycerophosphocholine (18:0) + cardiolipin (1-18:1, 2-18:1, 3-16:0, 4-18:1)  (mitochondrial membrane)
   Genes: TAZ1 [YPR140W]

270. MLCL (2-18:1, 3-16:1, 4-18:1):PC (1-18:0, 2-18:1) acyltransferase, mitochondrial membrane (r_2714), EC 2.3.1.23
   monolysocardiolipin (2-18:1, 3-16:1, 4-18:1) + phosphatidylcholine (1-18:0, 2-18:1) ⇌ 1-acylglycerophosphocholine (18:0) + cardiolipin (1-18:1, 2-18:1, 3-16:1, 4-18:1)  (mitochondrial membrane)
   Genes: TAZ1 [YPR140W]

271. MLCL (1-16:0, 2-16:1, 4-16:1):PC (1-18:0, 2-16:1) acyltransferase, mitochondrial membrane (r_2718), EC 2.3.1.23
   monolysocardiolipin (1-16:0, 2-16:1, 4-16:1) + phosphatidylcholine (1-18:0, 2-16:1) ⇌ cardiolipin (1-16:0, 2-16:1, 3-16:1, 4-16:1) + 1-acylglycerophosphocholine (18:0)  (mitochondrial membrane)
   Genes: TAZ1 [YPR140W]

272. CL (1-16:0, 2-16:1, 3-16:1, 4-16:1) phospholipase (1-position), mitochondrial membrane (r_2585), EC 3.5.1.-
   H2O + cardiolipin (1-16:0, 2-16:1, 3-16:1, 4-16:1) → H+ + palmitate + monolysocardiolipin (2-16:1, 3-16:1, 4-16:1)  (mitochondrial membrane)
   Genes: CLD1 [YGR110W]

273. MLCL (1-16:0, 2-16:1, 4-16:1):PC (1-16:0, 2-16:1) acyltransferase, mitochondrial membrane (r_2716), EC 2.3.1.23
   monolysocardiolipin (1-16:0, 2-16:1, 4-16:1) + phosphatidylcholine (1-16:0, 2-16:1) ⇌ cardiolipin (1-16:0, 2-16:1, 3-16:1, 4-16:1) + 1-acylglycerophosphocholine (16:0)  (mitochondrial membrane)
   Genes: TAZ1 [YPR140W]

274. MLCL (1-16:0, 2-16:1, 4-16:1):PC (1-16:1, 2-16:1) acyltransferase, mitochondrial membrane (r_2717), EC 2.3.1.23
   monolysocardiolipin (1-16:0, 2-16:1, 4-16:1) + phosphatidylcholine (1-16:1, 2-16:1) ⇌ cardiolipin (1-16:0, 2-16:1, 3-16:1, 4-16:1) + 1-acylglycerophosphocholine (16:1)  (mitochondrial membrane)
   Genes: TAZ1 [YPR140W]

275. MLCL (1-16:0, 2-16:1, 4-16:1):PC (1-18:1, 2-16:1) acyltransferase, mitochondrial membrane (r_2719), EC 2.3.1.23
   monolysocardiolipin (1-16:0, 2-16:1, 4-16:1) + phosphatidylcholine (1-18:1, 2-16:1) ⇌ cardiolipin (1-16:0, 2-16:1, 3-16:1, 4-16:1) + 1-acylglycerophosphocholine (18:1)  (mitochondrial membrane)
   Genes: TAZ1 [YPR140W]

276. MLCL (2-18:1, 3-16:0, 4-18:1):PC (1-18:1, 2-18:1) acyltransferase, mitochondrial membrane (r_2707), EC 2.3.1.23
   monolysocardiolipin (2-18:1, 3-16:0, 4-18:1) + phosphatidylcholine (1-18:1, 2-18:1) ⇌ 1-acylglycerophosphocholine (18:1) + cardiolipin (1-18:1, 2-18:1, 3-16:0, 4-18:1)  (mitochondrial membrane)
   Genes: TAZ1 [YPR140W]

277. MLCL (2-18:1, 3-16:1, 4-18:1):PC (1-18:1, 2-18:1) acyltransferase, mitochondrial membrane (r_2715), EC 2.3.1.23
   monolysocardiolipin (2-18:1, 3-16:1, 4-18:1) + phosphatidylcholine (1-18:1, 2-18:1) ⇌ 1-acylglycerophosphocholine (18:1) + cardiolipin (1-18:1, 2-18:1, 3-16:1, 4-18:1)  (mitochondrial membrane)
   Genes: TAZ1 [YPR140W]

278. MLCL (1-16:0, 2-16:1, 4-16:1):PC (1-18:1, 2-18:1) acyltransferase, mitochondrial membrane (r_2723), EC 2.3.1.23
   monolysocardiolipin (1-16:0, 2-16:1, 4-16:1) + phosphatidylcholine (1-18:1, 2-18:1) ⇌ cardiolipin (1-16:0, 2-16:1, 3-18:1, 4-16:1) + 1-acylglycerophosphocholine (18:1)  (mitochondrial membrane)
   Genes: TAZ1 [YPR140W]

279. CL (1-16:0, 2-16:1, 3-18:1, 4-16:1) phospholipase (1-position), mitochondrial membrane (r_2587), EC 3.5.1.-
   H2O + cardiolipin (1-16:0, 2-16:1, 3-18:1, 4-16:1) → H+ + palmitate + monolysocardiolipin (2-16:1, 3-18:1, 4-16:1)  (mitochondrial membrane)
   Genes: CLD1 [YGR110W]

280. MLCL (1-16:0, 2-16:1, 4-16:1):PC (1-16:0, 2-18:1) acyltransferase, mitochondrial membrane (r_2720), EC 2.3.1.23
   monolysocardiolipin (1-16:0, 2-16:1, 4-16:1) + phosphatidylcholine (1-16:0, 2-18:1) ⇌ cardiolipin (1-16:0, 2-16:1, 3-18:1, 4-16:1) + 1-acylglycerophosphocholine (16:0)  (mitochondrial membrane)
   Genes: TAZ1 [YPR140W]

281. MLCL (1-16:0, 2-16:1, 4-16:1):PC (1-16:1, 2-18:1) acyltransferase, mitochondrial membrane (r_2721), EC 2.3.1.23
   monolysocardiolipin (1-16:0, 2-16:1, 4-16:1) + phosphatidylcholine (1-16:1, 2-18:1) ⇌ cardiolipin (1-16:0, 2-16:1, 3-18:1, 4-16:1) + 1-acylglycerophosphocholine (16:1)  (mitochondrial membrane)
   Genes: TAZ1 [YPR140W]

282. MLCL (1-16:0, 2-16:1, 4-16:1):PC (1-18:0, 2-18:1) acyltransferase, mitochondrial membrane (r_2722), EC 2.3.1.23
   monolysocardiolipin (1-16:0, 2-16:1, 4-16:1) + phosphatidylcholine (1-18:0, 2-18:1) ⇌ cardiolipin (1-16:0, 2-16:1, 3-18:1, 4-16:1) + 1-acylglycerophosphocholine (18:0)  (mitochondrial membrane)
   Genes: TAZ1 [YPR140W]

283. MLCL (1-16:0, 2-16:1, 4-18:1):PC (1-18:0, 2-16:1) acyltransferase, mitochondrial membrane (r_2726), EC 2.3.1.23
   monolysocardiolipin (1-16:0, 2-16:1, 4-18:1) + phosphatidylcholine (1-18:0, 2-16:1) ⇌ cardiolipin (1-16:0, 2-16:1, 3-16:1, 4-18:1) + 1-acylglycerophosphocholine (18:0)  (mitochondrial membrane)
   Genes: TAZ1 [YPR140W]

284. CL (1-16:0, 2-16:1, 3-16:1, 4-18:1) phospholipase (1-position), mitochondrial membrane (r_2589), EC 3.5.1.-
   H2O + cardiolipin (1-16:0, 2-16:1, 3-16:1, 4-18:1) → H+ + palmitate + monolysocardiolipin (2-16:1, 3-16:1, 4-18:1)  (mitochondrial membrane)
   Genes: CLD1 [YGR110W]

285. MLCL (1-16:0, 2-16:1, 4-18:1):PC (1-16:0, 2-16:1) acyltransferase, mitochondrial membrane (r_2724), EC 2.3.1.23
   monolysocardiolipin (1-16:0, 2-16:1, 4-18:1) + phosphatidylcholine (1-16:0, 2-16:1) ⇌ cardiolipin (1-16:0, 2-16:1, 3-16:1, 4-18:1) + 1-acylglycerophosphocholine (16:0)  (mitochondrial membrane)
   Genes: TAZ1 [YPR140W]

286. MLCL (1-16:0, 2-16:1, 4-18:1):PC (1-16:1, 2-16:1) acyltransferase, mitochondrial membrane (r_2725), EC 2.3.1.23
   monolysocardiolipin (1-16:0, 2-16:1, 4-18:1) + phosphatidylcholine (1-16:1, 2-16:1) ⇌ cardiolipin (1-16:0, 2-16:1, 3-16:1, 4-18:1) + 1-acylglycerophosphocholine (16:1)  (mitochondrial membrane)
   Genes: TAZ1 [YPR140W]

287. MLCL (1-16:0, 2-16:1, 4-18:1):PC (1-18:1, 2-16:1) acyltransferase, mitochondrial membrane (r_2727), EC 2.3.1.23
   monolysocardiolipin (1-16:0, 2-16:1, 4-18:1) + phosphatidylcholine (1-18:1, 2-16:1) ⇌ cardiolipin (1-16:0, 2-16:1, 3-16:1, 4-18:1) + 1-acylglycerophosphocholine (18:1)  (mitochondrial membrane)
   Genes: TAZ1 [YPR140W]

288. MLCL (1-16:0, 2-16:1, 4-18:1):PC (1-18:1, 2-18:1) acyltransferase, mitochondrial membrane (r_2731), EC 2.3.1.23
   monolysocardiolipin (1-16:0, 2-16:1, 4-18:1) + phosphatidylcholine (1-18:1, 2-18:1) ⇌ 1-acylglycerophosphocholine (18:1) + cardiolipin (1-16:0, 2-16:1, 3-18:1, 4-18:1)  (mitochondrial membrane)
   Genes: TAZ1 [YPR140W]

289. MLCL (1-16:1, 2-16:1, 4-18:1):PC (1-18:1, 2-18:1) acyltransferase, mitochondrial membrane (r_2747), EC 2.3.1.23
   monolysocardiolipin (1-16:1, 2-16:1, 4-18:1) + phosphatidylcholine (1-18:1, 2-18:1) ⇌ 1-acylglycerophosphocholine (18:1) + cardiolipin (1-16:1, 2-16:1, 3-18:1, 4-18:1)  (mitochondrial membrane)
   Genes: TAZ1 [YPR140W]

290. MLCL (1-18:0, 2-16:1, 4-16:1):PC (1-18:1, 2-16:1) acyltransferase, mitochondrial membrane (r_2751), EC 2.3.1.23
   monolysocardiolipin (1-18:0, 2-16:1, 4-16:1) + phosphatidylcholine (1-18:1, 2-16:1) ⇌ cardiolipin (1-18:0, 2-16:1, 3-16:1, 4-16:1) + 1-acylglycerophosphocholine (18:1)  (mitochondrial membrane)
   Genes: TAZ1 [YPR140W]

291. CL (1-18:0, 2-16:1, 3-16:1, 4-16:1) phospholipase (1-position), mitochondrial membrane (r_2591), EC 3.5.1.-
   H2O + cardiolipin (1-18:0, 2-16:1, 3-16:1, 4-16:1) → H+ + monolysocardiolipin (2-16:1, 3-16:1, 4-16:1) + stearate  (mitochondrial membrane)
   Genes: CLD1 [YGR110W]

292. MLCL (1-18:0, 2-16:1, 4-16:1):PC (1-16:0, 2-16:1) acyltransferase, mitochondrial membrane (r_2748), EC 2.3.1.23
   monolysocardiolipin (1-18:0, 2-16:1, 4-16:1) + phosphatidylcholine (1-16:0, 2-16:1) ⇌ cardiolipin (1-18:0, 2-16:1, 3-16:1, 4-16:1) + 1-acylglycerophosphocholine (16:0)  (mitochondrial membrane)
   Genes: TAZ1 [YPR140W]

293. MLCL (1-18:0, 2-16:1, 4-16:1):PC (1-16:1, 2-16:1) acyltransferase, mitochondrial membrane (r_2749), EC 2.3.1.23
   monolysocardiolipin (1-18:0, 2-16:1, 4-16:1) + phosphatidylcholine (1-16:1, 2-16:1) ⇌ cardiolipin (1-18:0, 2-16:1, 3-16:1, 4-16:1) + 1-acylglycerophosphocholine (16:1)  (mitochondrial membrane)
   Genes: TAZ1 [YPR140W]

294. MLCL (1-18:0, 2-16:1, 4-16:1):PC (1-18:0, 2-16:1) acyltransferase, mitochondrial membrane (r_2750), EC 2.3.1.23
   monolysocardiolipin (1-18:0, 2-16:1, 4-16:1) + phosphatidylcholine (1-18:0, 2-16:1) ⇌ cardiolipin (1-18:0, 2-16:1, 3-16:1, 4-16:1) + 1-acylglycerophosphocholine (18:0)  (mitochondrial membrane)
   Genes: TAZ1 [YPR140W]

295. MLCL (1-16:0, 2-16:1, 4-18:1):PC (1-18:0, 2-18:1) acyltransferase, mitochondrial membrane (r_2730), EC 2.3.1.23
   monolysocardiolipin (1-16:0, 2-16:1, 4-18:1) + phosphatidylcholine (1-18:0, 2-18:1) ⇌ 1-acylglycerophosphocholine (18:0) + cardiolipin (1-16:0, 2-16:1, 3-18:1, 4-18:1)  (mitochondrial membrane)
   Genes: TAZ1 [YPR140W]

296. MLCL (1-16:1, 2-16:1, 4-18:1):PC (1-18:0, 2-18:1) acyltransferase, mitochondrial membrane (r_2746), EC 2.3.1.23
   monolysocardiolipin (1-16:1, 2-16:1, 4-18:1) + phosphatidylcholine (1-18:0, 2-18:1) ⇌ 1-acylglycerophosphocholine (18:0) + cardiolipin (1-16:1, 2-16:1, 3-18:1, 4-18:1)  (mitochondrial membrane)
   Genes: TAZ1 [YPR140W]

297. MLCL (1-18:0, 2-16:1, 4-16:1):PC (1-18:0, 2-18:1) acyltransferase, mitochondrial membrane (r_2754), EC 2.3.1.23
   monolysocardiolipin (1-18:0, 2-16:1, 4-16:1) + phosphatidylcholine (1-18:0, 2-18:1) ⇌ cardiolipin (1-18:0, 2-16:1, 3-18:1, 4-16:1) + 1-acylglycerophosphocholine (18:0)  (mitochondrial membrane)
   Genes: TAZ1 [YPR140W]

298. CL (1-18:0, 2-16:1, 3-18:1, 4-16:1) phospholipase (1-position), mitochondrial membrane (r_2593), EC 3.5.1.-
   H2O + cardiolipin (1-18:0, 2-16:1, 3-18:1, 4-16:1) → H+ + monolysocardiolipin (2-16:1, 3-18:1, 4-16:1) + stearate  (mitochondrial membrane)
   Genes: CLD1 [YGR110W]

299. MLCL (1-18:0, 2-16:1, 4-16:1):PC (1-16:0, 2-18:1) acyltransferase, mitochondrial membrane (r_2752), EC 2.3.1.23
   monolysocardiolipin (1-18:0, 2-16:1, 4-16:1) + phosphatidylcholine (1-16:0, 2-18:1) ⇌ cardiolipin (1-18:0, 2-16:1, 3-18:1, 4-16:1) + 1-acylglycerophosphocholine (16:0)  (mitochondrial membrane)
   Genes: TAZ1 [YPR140W]

300. MLCL (1-18:0, 2-16:1, 4-16:1):PC (1-16:1, 2-18:1) acyltransferase, mitochondrial membrane (r_2753), EC 2.3.1.23
   monolysocardiolipin (1-18:0, 2-16:1, 4-16:1) + phosphatidylcholine (1-16:1, 2-18:1) ⇌ cardiolipin (1-18:0, 2-16:1, 3-18:1, 4-16:1) + 1-acylglycerophosphocholine (16:1)  (mitochondrial membrane)
   Genes: TAZ1 [YPR140W]

301. MLCL (1-18:0, 2-16:1, 4-16:1):PC (1-18:1, 2-18:1) acyltransferase, mitochondrial membrane (r_2755), EC 2.3.1.23
   monolysocardiolipin (1-18:0, 2-16:1, 4-16:1) + phosphatidylcholine (1-18:1, 2-18:1) ⇌ cardiolipin (1-18:0, 2-16:1, 3-18:1, 4-16:1) + 1-acylglycerophosphocholine (18:1)  (mitochondrial membrane)
   Genes: TAZ1 [YPR140W]

302. MLCL (1-18:0, 2-16:1, 4-18:1):PC (1-18:1, 2-16:1) acyltransferase, mitochondrial membrane (r_2759), EC 2.3.1.23
   monolysocardiolipin (1-18:0, 2-16:1, 4-18:1) + phosphatidylcholine (1-18:1, 2-16:1) ⇌ cardiolipin (1-18:0, 2-16:1, 3-16:1, 4-18:1) + 1-acylglycerophosphocholine (18:1)  (mitochondrial membrane)
   Genes: TAZ1 [YPR140W]

303. CL (1-18:0, 2-16:1, 3-16:1, 4-18:1) phospholipase (1-position), mitochondrial membrane (r_2595), EC 3.5.1.-
   H2O + cardiolipin (1-18:0, 2-16:1, 3-16:1, 4-18:1) → H+ + monolysocardiolipin (2-16:1, 3-16:1, 4-18:1) + stearate  (mitochondrial membrane)
   Genes: CLD1 [YGR110W]

304. MLCL (1-18:0, 2-16:1, 4-18:1):PC (1-16:0, 2-16:1) acyltransferase, mitochondrial membrane (r_2756), EC 2.3.1.23
   monolysocardiolipin (1-18:0, 2-16:1, 4-18:1) + phosphatidylcholine (1-16:0, 2-16:1) ⇌ cardiolipin (1-18:0, 2-16:1, 3-16:1, 4-18:1) + 1-acylglycerophosphocholine (16:0)  (mitochondrial membrane)
   Genes: TAZ1 [YPR140W]

305. MLCL (1-18:0, 2-16:1, 4-18:1):PC (1-16:1, 2-16:1) acyltransferase, mitochondrial membrane (r_2757), EC 2.3.1.23
   monolysocardiolipin (1-18:0, 2-16:1, 4-18:1) + phosphatidylcholine (1-16:1, 2-16:1) ⇌ cardiolipin (1-18:0, 2-16:1, 3-16:1, 4-18:1) + 1-acylglycerophosphocholine (16:1)  (mitochondrial membrane)
   Genes: TAZ1 [YPR140W]

306. MLCL (1-18:0, 2-16:1, 4-18:1):PC (1-18:0, 2-16:1) acyltransferase, mitochondrial membrane (r_2758), EC 2.3.1.23
   monolysocardiolipin (1-18:0, 2-16:1, 4-18:1) + phosphatidylcholine (1-18:0, 2-16:1) ⇌ cardiolipin (1-18:0, 2-16:1, 3-16:1, 4-18:1) + 1-acylglycerophosphocholine (18:0)  (mitochondrial membrane)
   Genes: TAZ1 [YPR140W]

307. MLCL (1-18:0, 2-16:1, 4-18:1):PC (1-18:0, 2-18:1) acyltransferase, mitochondrial membrane (r_2762), EC 2.3.1.23
   monolysocardiolipin (1-18:0, 2-16:1, 4-18:1) + phosphatidylcholine (1-18:0, 2-18:1) ⇌ 1-acylglycerophosphocholine (18:0) + cardiolipin (1-18:0, 2-16:1, 3-18:1, 4-18:1)  (mitochondrial membrane)
   Genes: TAZ1 [YPR140W]

308. MLCL (1-18:1, 2-16:1, 4-18:1):PC (1-18:0, 2-18:1) acyltransferase, mitochondrial membrane (r_2778), EC 2.3.1.23
   monolysocardiolipin (1-18:1, 2-16:1, 4-18:1) + phosphatidylcholine (1-18:0, 2-18:1) ⇌ 1-acylglycerophosphocholine (18:0) + cardiolipin (1-18:1, 2-16:1, 3-18:1, 4-18:1)  (mitochondrial membrane)
   Genes: TAZ1 [YPR140W]

309. MLCL (1-16:0, 2-18:1, 4-16:1):PC (1-18:0, 2-16:1) acyltransferase, mitochondrial membrane (r_2782), EC 2.3.1.23
   monolysocardiolipin (1-16:0, 2-18:1, 4-16:1) + phosphatidylcholine (1-18:0, 2-16:1) ⇌ cardiolipin (1-16:0, 2-18:1, 3-16:1, 4-16:1) + 1-acylglycerophosphocholine (18:0)  (mitochondrial membrane)
   Genes: TAZ1 [YPR140W]

310. CL (1-16:0, 2-18:1, 3-16:1, 4-16:1) phospholipase (1-position), mitochondrial membrane (r_2597), EC 3.5.1.-
   H2O + cardiolipin (1-16:0, 2-18:1, 3-16:1, 4-16:1) → H+ + palmitate + monolysocardiolipin (2-18:1, 3-16:1, 4-16:1)  (mitochondrial membrane)
   Genes: CLD1 [YGR110W]

311. MLCL (2-18:1, 3-16:1, 4-16:1):PC (1-16:0, 2-18:1) acyltransferase, mitochondrial membrane (r_2680), EC 2.3.1.23
   monolysocardiolipin (2-18:1, 3-16:1, 4-16:1) + phosphatidylcholine (1-16:0, 2-18:1) ⇌ 1-acylglycerophosphocholine (16:0) + cardiolipin (1-18:1, 2-18:1, 3-16:1, 4-16:1)  (mitochondrial membrane)
   Genes: TAZ1 [YPR140W]

312. MLCL (2-18:1, 3-16:0, 4-16:1):PC (1-16:0, 2-18:1) acyltransferase, mitochondrial membrane (r_2672), EC 2.3.1.23
   monolysocardiolipin (2-18:1, 3-16:0, 4-16:1) + phosphatidylcholine (1-16:0, 2-18:1) ⇌ 1-acylglycerophosphocholine (16:0) + cardiolipin (1-18:1, 2-18:1, 3-16:0, 4-16:1)  (mitochondrial membrane)
   Genes: TAZ1 [YPR140W]

313. MLCL (2-18:1, 3-18:0, 4-16:1):PC (1-16:0, 2-18:1) acyltransferase, mitochondrial membrane (r_2688), EC 2.3.1.23
   monolysocardiolipin (2-18:1, 3-18:0, 4-16:1) + phosphatidylcholine (1-16:0, 2-18:1) ⇌ 1-acylglycerophosphocholine (16:0) + cardiolipin (1-18:1, 2-18:1, 3-18:0, 4-16:1)  (mitochondrial membrane)
   Genes: TAZ1 [YPR140W]

314. MLCL (2-18:1, 3-18:1, 4-16:1):PC (1-16:0, 2-18:1) acyltransferase, mitochondrial membrane (r_2696), EC 2.3.1.23
   monolysocardiolipin (2-18:1, 3-18:1, 4-16:1) + phosphatidylcholine (1-16:0, 2-18:1) ⇌ 1-acylglycerophosphocholine (16:0) + cardiolipin (1-18:1, 2-18:1, 3-18:1, 4-16:1)  (mitochondrial membrane)
   Genes: TAZ1 [YPR140W]

315. MLCL (2-18:1, 3-16:0, 4-18:1):PC (1-16:0, 2-18:1) acyltransferase, mitochondrial membrane (r_2704), EC 2.3.1.23
   monolysocardiolipin (2-18:1, 3-16:0, 4-18:1) + phosphatidylcholine (1-16:0, 2-18:1) ⇌ 1-acylglycerophosphocholine (16:0) + cardiolipin (1-18:1, 2-18:1, 3-16:0, 4-18:1)  (mitochondrial membrane)
   Genes: TAZ1 [YPR140W]

316. MLCL (2-18:1, 3-16:1, 4-18:1):PC (1-16:0, 2-18:1) acyltransferase, mitochondrial membrane (r_2712), EC 2.3.1.23
   monolysocardiolipin (2-18:1, 3-16:1, 4-18:1) + phosphatidylcholine (1-16:0, 2-18:1) ⇌ 1-acylglycerophosphocholine (16:0) + cardiolipin (1-18:1, 2-18:1, 3-16:1, 4-18:1)  (mitochondrial membrane)
   Genes: TAZ1 [YPR140W]

317. MLCL (1-16:0, 2-16:1, 4-18:1):PC (1-16:0, 2-18:1) acyltransferase, mitochondrial membrane (r_2728), EC 2.3.1.23
   monolysocardiolipin (1-16:0, 2-16:1, 4-18:1) + phosphatidylcholine (1-16:0, 2-18:1) ⇌ 1-acylglycerophosphocholine (16:0) + cardiolipin (1-16:0, 2-16:1, 3-18:1, 4-18:1)  (mitochondrial membrane)
   Genes: TAZ1 [YPR140W]

318. MLCL (1-16:1, 2-16:1, 4-18:1):PC (1-16:0, 2-18:1) acyltransferase, mitochondrial membrane (r_2744), EC 2.3.1.23
   monolysocardiolipin (1-16:1, 2-16:1, 4-18:1) + phosphatidylcholine (1-16:0, 2-18:1) ⇌ 1-acylglycerophosphocholine (16:0) + cardiolipin (1-16:1, 2-16:1, 3-18:1, 4-18:1)  (mitochondrial membrane)
   Genes: TAZ1 [YPR140W]

319. MLCL (1-18:0, 2-16:1, 4-18:1):PC (1-16:0, 2-18:1) acyltransferase, mitochondrial membrane (r_2760), EC 2.3.1.23
   monolysocardiolipin (1-18:0, 2-16:1, 4-18:1) + phosphatidylcholine (1-16:0, 2-18:1) ⇌ 1-acylglycerophosphocholine (16:0) + cardiolipin (1-18:0, 2-16:1, 3-18:1, 4-18:1)  (mitochondrial membrane)
   Genes: TAZ1 [YPR140W]

320. MLCL (1-18:1, 2-16:1, 4-18:1):PC (1-16:0, 2-18:1) acyltransferase, mitochondrial membrane (r_2776), EC 2.3.1.23
   monolysocardiolipin (1-18:1, 2-16:1, 4-18:1) + phosphatidylcholine (1-16:0, 2-18:1) ⇌ 1-acylglycerophosphocholine (16:0) + cardiolipin (1-18:1, 2-16:1, 3-18:1, 4-18:1)  (mitochondrial membrane)
   Genes: TAZ1 [YPR140W]

321. MLCL (1-16:0, 2-18:1, 4-16:1):PC (1-16:0, 2-16:1) acyltransferase, mitochondrial membrane (r_2780), EC 2.3.1.23
   monolysocardiolipin (1-16:0, 2-18:1, 4-16:1) + phosphatidylcholine (1-16:0, 2-16:1) ⇌ cardiolipin (1-16:0, 2-18:1, 3-16:1, 4-16:1) + 1-acylglycerophosphocholine (16:0)  (mitochondrial membrane)
   Genes: TAZ1 [YPR140W]

322. MLCL (1-16:0, 2-18:1, 4-16:1):PC (1-16:1, 2-16:1) acyltransferase, mitochondrial membrane (r_2781), EC 2.3.1.23
   monolysocardiolipin (1-16:0, 2-18:1, 4-16:1) + phosphatidylcholine (1-16:1, 2-16:1) ⇌ cardiolipin (1-16:0, 2-18:1, 3-16:1, 4-16:1) + 1-acylglycerophosphocholine (16:1)  (mitochondrial membrane)
   Genes: TAZ1 [YPR140W]